Chorismate biosynthesis in Pseudoduganella violacea

Class: Metabolic intermediate biosynthesis. Proteins placed by automatic annotation (unreviewed entries).

Sub-pathway: chorismate from D-erythrose 4-phosphate and phosphoenolpyruvate
Step 1 of 7: 3-deoxy-7-phosphoheptulonate synthase (EC 2.5.1.54). Genes: FHS03_003501 (A0A7W5BC42), FHS03_004126 (A0A7W5BDR4)
  D-erythrose 4-phosphate + phosphoenolpyruvate + H2O = 7-phospho-2-dehydro-3-deoxy-D-arabino-heptonate + phosphate [RHEA:14717]
Step 2 of 7: 3-dehydroquinate synthase (EC 4.2.3.4); shikimate kinase (EC 2.7.1.71). Genes: aroB (FHS03_003279, A0A7W5FUR2)
  7-phospho-2-dehydro-3-deoxy-D-arabino-heptonate = 3-dehydroquinate + phosphate [RHEA:21968]
  shikimate + ATP = 3-phosphoshikimate + ADP + H(+) [RHEA:13121]
Step 3 of 7: 3-dehydroquinate dehydratase (EC 4.2.1.10). Genes: aroQ (FHS03_003602, A0A7W5BCZ0)
  3-dehydroquinate = 3-dehydroshikimate + H2O [RHEA:21096]
Step 4 of 7: shikimate dehydrogenase (NADP(+)) (EC 1.1.1.25). Genes: aroE (FHS03_003594, A0A7W5BCA7)
  shikimate + NADP(+) = 3-dehydroshikimate + NADPH + H(+) [RHEA:17737]
Step 6 of 7: 3-phosphoshikimate 1-carboxyvinyltransferase (EC 2.5.1.19). Genes: aroA (FHS03_002582, A0A7W5BB43)
  3-phosphoshikimate + phosphoenolpyruvate = 5-O-(1-carboxyvinyl)-3-phosphoshikimate + phosphate [RHEA:21256]
Step 7 of 7: chorismate synthase (EC 4.2.3.5). Genes: aroC (FHS03_003123, A0A7W5FUR9)
  5-O-(1-carboxyvinyl)-3-phosphoshikimate = chorismate + phosphate [RHEA:21020]
